Organism: Arabidopsis thaliana
Source: MapMan bin assignment (MapMan store resource 532)

Genes assigned to this bin (1):
- AT2G20690 (lumazine-binding family protein)

MapMan bin: Coenzyme metabolism > FMN/FAD biosynthesis > riboflavin synthase (RibC)
Identifier: 7.10.8
Parent bin: Coenzyme metabolism > FMN/FAD biosynthesis
